Quinolate metabolism in Naja naja

Class: Secondary metabolite metabolism. Proteins placed by automatic annotation (unreviewed entries).

Member: aminocarboxymuconate-semialdehyde decarboxylase (EC 4.1.1.45). Genes: ENSNNAG00000015191.1 (A0A8C6Y1Q7), ENSNNAG00000015219.1 (A0A8C6Y626)
  (2Z,4Z)-2-amino-3-carboxymuconate 6-semialdehyde + H(+) = 2-aminomuconate 6-semialdehyde + CO2 [RHEA:16557]
